# Cytoskeleton organisation > microfilament network > actin filament protein

Organism: Quercus lobata
Source: MapMan bin assignment (PLAZA 5.0)

Genes assigned to this bin (6):
ACT2, LOC115987046, LOC115955834, LOC115953129, LOC115967802, LOC115968054

Identifier: 20.2.1
Parent bin: Cytoskeleton organisation > microfilament network
